UDP-alpha-D-glucuronate biosynthesis in Trichlorobacter lovleyi SZ

Class: Nucleotide-sugar biosynthesis. Proteins placed by automatic annotation (unreviewed entries).

Sub-pathway: UDP-alpha-D-glucuronate from UDP-alpha-D-glucose
Step 1 of 1: UDP-glucose 6-dehydrogenase (EC 1.1.1.22). Genes: Glov_1142 (B3E6N9)
  UDP-alpha-D-glucose + 2 NAD(+) + H2O = UDP-alpha-D-glucuronate + 2 NADH + 3 H(+) [RHEA:23596]
